Polypeptide chain elongation in Caloranaerobacter azorensis DSM 13643

Class: Protein biosynthesis. Proteins placed by automatic annotation (unreviewed entries).

Other members. Genes: efp (SAMN02745135_00393, A0A1M5RWR8)
